A KEGG organism pathway
Organism: Serratia nematodiphila (Prokaryotes > Bacteria > Enterobacteria > Serratia)
Projected from a reference pathway through KEGG orthologs, so not all of it need apply to this organism.

Reaction sequence 1:
Step 1: alpha-D-Glucose => alpha-D-Glucose 6-phosphate. ATP + alpha-D-Glucose <=> ADP + alpha-D-Glucose 6-phosphate (R01786, EC 2.7.1.2). Catalysed by glucokinase: glk (NLX84_17715).
Step 2: alpha-D-Glucose 6-phosphate <=> D-Fructose 6-phosphate (R13199, EC 5.3.1.9). Catalysed by glucose-6-phosphate isomerase: pgi (NLX84_22755).
Step 3: D-Fructose 6-phosphate => D-Fructose 1,6-bisphosphate. ATP + D-Fructose 6-phosphate <=> ADP + D-Fructose 1,6-bisphosphate (R00756, EC 2.7.1.11). Catalysed by 6-phosphofructokinase 1: pfkA (NLX84_24360).
Step 4: D-Fructose 1,6-bisphosphate <=> Glycerone phosphate + D-Glyceraldehyde 3-phosphate (R01068, EC 4.1.2.13). Catalysed by fructose-bisphosphate aldolase, class II: fbaA (NLX84_20580); fructose-bisphosphate aldolase, class I: fbaB (NLX84_18440).
Step 5: Glycerone phosphate <=> D-Glyceraldehyde 3-phosphate. D-Glyceraldehyde 3-phosphate <=> Glycerone phosphate (R01015, EC 5.3.1.1). Catalysed by triosephosphate isomerase (TIM): tpiA (NLX84_24350).
Step 6: D-Glyceraldehyde 3-phosphate <=> 3-Phospho-D-glyceroyl phosphate. D-Glyceraldehyde 3-phosphate + Orthophosphate + NAD+ <=> 3-Phospho-D-glyceroyl phosphate + NADH + H+ (R01061, EC 1.2.1.12). Catalysed by glyceraldehyde 3-phosphate dehydrogenase (phosphorylating): gapA (NLX84_13820), gap (NLX84_15885).
Step 7: 3-Phospho-D-glyceroyl phosphate <=> 3-Phospho-D-glycerate. ATP + 3-Phospho-D-glycerate <=> ADP + 3-Phospho-D-glyceroyl phosphate (R01512, EC 2.7.2.3). Catalysed by phosphoglycerate kinase: pgk (NLX84_20585).
Step 8: 3-Phospho-D-glycerate <=> 2-Phospho-D-glycerate. 2-Phospho-D-glycerate <=> 3-Phospho-D-glycerate (R01518, EC 5.4.2.11, 5.4.2.12). Catalysed by 2,3-bisphosphoglycerate-dependent phosphoglycerate mutase: gpmA (NLX84_06280); 2,3-bisphosphoglycerate-independent phosphoglycerate mutase: gpmM (NLX84_24425); 2,3-bisphosphoglycerate-dependent phosphoglycerate mutase: gpmB (NLX84_03085).
Step 9: 2-Phospho-D-glycerate <=> Phosphoenolpyruvate. 2-Phospho-D-glycerate <=> Phosphoenolpyruvate + H2O (R00658, EC 4.2.1.11). Catalysed by enolase 1/2/3: eno (NLX84_03655), eno (NLX84_12285).
Step 10: Phosphoenolpyruvate => Pyruvate. ATP + Pyruvate <=> ADP + Phosphoenolpyruvate (R00200, EC 2.7.1.40). Catalysed by pyruvate kinase: pyk (NLX84_06575), pykF (NLX84_11155), pyk (NLX84_14015).

Reaction sequence 2:
Step 1: Oxaloacetate => Phosphoenolpyruvate. ATP + Oxaloacetate <=> ADP + Phosphoenolpyruvate + CO2 (R00341, EC 4.1.1.49). Catalysed by phosphoenolpyruvate carboxykinase (ATP): pckA (NLX84_10640), pckA (NLX84_23455).
Step 2: Phosphoenolpyruvate <=> 2-Phospho-D-glycerate. Reaction R00658 (eno), as in step 9 of reaction sequence 1.
Step 3: 2-Phospho-D-glycerate <=> 3-Phospho-D-glycerate. Reaction R01518 (gpmA, gpmM, gpmB), as in step 8 of reaction sequence 1.
Step 4: 3-Phospho-D-glycerate <=> 3-Phospho-D-glyceroyl phosphate. Reaction R01512 (pgk), as in step 7 of reaction sequence 1.
Step 5: 3-Phospho-D-glyceroyl phosphate <=> D-Glyceraldehyde 3-phosphate. Reaction R01061 (gapA, gap), as in step 6 of reaction sequence 1.
Step 6: D-Glyceraldehyde 3-phosphate <=> Glycerone phosphate. Reaction R01015 (tpiA), as in step 5 of reaction sequence 1.
Step 7: Glycerone phosphate + D-Glyceraldehyde 3-phosphate <=> D-Fructose 1,6-bisphosphate. Reaction R01068 (fbaA, fbaB), as in step 4 of reaction sequence 1.
Step 8: D-Fructose 1,6-bisphosphate => D-Fructose 6-phosphate. D-Fructose 1,6-bisphosphate + H2O <=> D-Fructose 6-phosphate + Orthophosphate (R00762, EC 3.1.3.11). Catalysed by fructose-1,6-bisphosphatase I: fbp (NLX84_01830).

Reaction sequence 3:
Step 1: Pyruvate + Thiamin diphosphate => 2-(alpha-Hydroxyethyl)thiamine diphosphate. Pyruvate + Thiamin diphosphate <=> 2-(alpha-Hydroxyethyl)thiamine diphosphate + CO2 (R00014, EC 1.2.4.1). Catalysed by pyruvate dehydrogenase E1 component: aceE (NLX84_20900).
Step 2: 2-(alpha-Hydroxyethyl)thiamine diphosphate + Enzyme N6-(lipoyl)lysine <=> [Dihydrolipoyllysine-residue acetyltransferase] S-acetyldihydrolipoyllysine + Thiamin diphosphate (R03270, EC 1.2.4.1). Catalysed by pyruvate dehydrogenase E1 component: aceE.
Step 3: [Dihydrolipoyllysine-residue acetyltransferase] S-acetyldihydrolipoyllysine <=> Acetyl-CoA + Enzyme N6-(dihydrolipoyl)lysine. Acetyl-CoA + Enzyme N6-(dihydrolipoyl)lysine <=> CoA + [Dihydrolipoyllysine-residue acetyltransferase] S-acetyldihydrolipoyllysine (R02569, EC 2.3.1.12). Catalysed by pyruvate dehydrogenase E2 component (dihydrolipoyllysine-residue acetyltransferase): aceF (NLX84_20895).
Alternative to steps 1-3: Pyruvate => Acetyl-CoA. Pyruvate + CoA + NAD+ <=> Acetyl-CoA + CO2 + NADH + H+ (R00209, EC 1.2.1.104). Catalysed by pyruvate dehydrogenase E1 component: aceE; dihydrolipoyl dehydrogenase: lpdA (NLX84_20890), NLX84_24205; pyruvate dehydrogenase E2 component (dihydrolipoyllysine-residue acetyltransferase): aceF. Alternatively: 2 Reduced ferredoxin + Acetyl-CoA + CO2 + 2 H+ <=> 2 Oxidized ferredoxin + Pyruvate + CoA (R01196, EC 1.2.7.1). Catalysed by pyruvate-ferredoxin/flavodoxin oxidoreductase: nifJ (NLX84_13110). Alternatively: Pyruvate + CoA + Oxidized flavodoxin <=> Acetyl-CoA + CO2 + Reduced flavodoxin (R10866, EC 1.2.8.1). Catalysed by pyruvate-ferredoxin/flavodoxin oxidoreductase: nifJ.
Step 4: Enzyme N6-(dihydrolipoyl)lysine <=> Enzyme N6-(lipoyl)lysine. Enzyme N6-(dihydrolipoyl)lysine + NAD+ <=> Enzyme N6-(lipoyl)lysine + NADH + H+ (R07618, EC 1.8.1.4). Catalysed by dihydrolipoyl dehydrogenase: lpdA, NLX84_24205.

Further reactions:
alpha-D-Glucose <=> beta-D-Glucose (R01602, EC 5.1.3.3). Catalysed by aldose 1-epimerase: galM (NLX84_06290).
beta-D-Glucose => beta-D-Glucose 6-phosphate. ATP + beta-D-Glucose <=> ADP + beta-D-Glucose 6-phosphate (R01600, EC 2.7.1.2). Catalysed by glucokinase: glk.
alpha-D-Glucose 6-phosphate <=> beta-D-Glucose 6-phosphate (R02739, EC 5.1.3.15, 5.3.1.9). Catalysed by glucose-6-phosphate 1-epimerase: NLX84_13825; glucose-6-phosphate isomerase: pgi.
alpha-D-Glucose 6-phosphate <=> beta-D-Fructose 6-phosphate (R02740, EC 5.3.1.9). Catalysed by glucose-6-phosphate isomerase: pgi.
Acetate => Acetyl-CoA. ATP + Acetate + CoA <=> AMP + Diphosphate + Acetyl-CoA (R00235, EC 6.2.1.1). Catalysed by acetyl-CoA synthetase: acs (NLX84_01300).
Acetaldehyde <=> Acetate. Acetaldehyde + NADP+ + H2O <=> Acetate + NADPH + H+ (R00711, EC 1.2.1.-). Catalysed by aldehyde dehydrogenase: NLX84_12160.
Ethanol <=> Acetaldehyde. Ethanol + NADP+ <=> Acetaldehyde + NADPH + H+ (R00746, EC 1.1.1.2). Catalysed by alcohol dehydrogenase (NADP+): NLX84_22580.
Ethanol <=> Acetaldehyde. Ethanol + NAD+ <=> Acetaldehyde + NADH + H+ (R00754, EC 1.1.1.1). Catalysed by S-(hydroxymethyl)glutathione dehydrogenase / alcohol dehydrogenase: NLX84_07720; acetaldehyde dehydrogenase / alcohol dehydrogenase: adhE (NLX84_13680); alcohol dehydrogenase, propanol-preferring: adhP (NLX84_12155).
D-Glucose 1-phosphate => alpha-D-Glucose. D-Glucose 1-phosphate + H2O <=> alpha-D-Glucose + Orthophosphate (R00947, EC 3.1.3.10). Catalysed by glucose-1-phosphatase: agp (NLX84_16100); glucose-1-phosphatase: yihX (NLX84_24650).
D-Glucose 1-phosphate <=> alpha-D-Glucose 6-phosphate (R00959, EC 5.4.2.2). Catalysed by phosphoglucomutase: pgm (NLX84_05990).
D-Glucose => alpha-D-Glucose 6-phosphate. Protein N(pi)-phospho-L-histidine + D-Glucose <=> Protein histidine + alpha-D-Glucose 6-phosphate (R02738, EC 2.7.1.199). Catalysed by sugar PTS system EIIA component: crr (NLX84_17915); glucose PTS system EIICB or EIICBA component: ptsG (NLX84_09440); maltose/glucose PTS system EIICB component: malX (NLX84_11500).
Salicin => Salicin 6-phosphate. Protein N(pi)-phospho-L-histidine + Salicin <=> Protein histidine + Salicin 6-phosphate (R04394, EC 2.7.1.-). Catalysed by beta-glucoside (arbutin/salicin/cellobiose) PTS system EIICB component: ascF (NLX84_02450); sugar PTS system EIIA component: crr.
Salicin 6-phosphate => beta-D-Glucose 6-phosphate. Salicin 6-phosphate + H2O <=> Salicyl alcohol + beta-D-Glucose 6-phosphate (R05134, EC 3.2.1.86). Catalysed by 6-phospho-beta-glucosidase: NLX84_23325; 6-phospho-beta-glucosidase: ascB (NLX84_00375), NLX84_02445, NLX84_03840, NLX84_12645.
Arbutin => Arbutin 6-phosphate. Protein N(pi)-phospho-L-histidine + Arbutin <=> Protein histidine + Arbutin 6-phosphate (R05132, EC 2.7.1.-). Catalysed by beta-glucoside (arbutin/salicin/cellobiose) PTS system EIICB component: ascF; sugar PTS system EIIA component: crr.
Arbutin 6-phosphate => beta-D-Glucose 6-phosphate. Arbutin 6-phosphate + H2O <=> Hydroquinone + beta-D-Glucose 6-phosphate (R05133, EC 3.2.1.86). Catalysed by 6-phospho-beta-glucosidase: NLX84_23325; 6-phospho-beta-glucosidase: ascB, NLX84_02445, NLX84_03840, NLX84_12645.
Ethanol => Acetaldehyde. Ethanol + Ubiquinone <=> Acetaldehyde + Ubiquinol (R09479, EC 1.1.5.5). Catalysed by alcohol dehydrogenase (quinone), cytochrome c subunit: NLX84_10900.

Compounds on the reference map, across all species:
Pyruvate; Acetyl-CoA; D-Glucose; Acetate; Oxaloacetate; Thiamin diphosphate; Phosphoenolpyruvate; Acetaldehyde; D-Fructose 6-phosphate; D-Glucose 1-phosphate; Glycerone phosphate; D-Glyceraldehyde 3-phosphate; (S)-Lactate; 3-Phospho-D-glycerate; beta-D-Glucose; 3-Phospho-D-glyceroyl phosphate; alpha-D-Glucose; D-Fructose 1,6-bisphosphate; Ethanol; 2-Phospho-D-glycerate; alpha-D-Glucose 6-phosphate; 2,3-Bisphospho-D-glycerate; beta-D-Glucose 6-phosphate; Salicin; 2-(alpha-Hydroxyethyl)thiamine diphosphate; Arbutin; Arbutin 6-phosphate; Salicin 6-phosphate; Enzyme N6-(lipoyl)lysine; Enzyme N6-(dihydrolipoyl)lysine; [Dihydrolipoyllysine-residue acetyltransferase] S-acetyldihydrolipoyllysine

This pathway is Glycolysis / Gluconeogenesis - Serratia nematodiphila.
KEGG pathway snem00010
Class: Metabolism > Carbohydrate metabolism

Glycolysis is the process of converting glucose into pyruvate and generating small amounts of ATP (energy) and NADH (reducing power). It is a central pathway that produces important precursor metabolites: six-carbon compounds of glucose-6P and fructose-6P and three-carbon compounds of glycerone-P, glyceraldehyde-3P, glycerate-3P, phosphoenolpyruvate, and pyruvate. Acetyl-CoA, another important precursor metabolite, is produced by oxidative decarboxylation of pyruvate. When the enzyme genes of this pathway are examined in completely sequenced genomes, the reaction steps of three-carbon compounds from glycerone-P to pyruvate form a conserved core module, which is found in almost all organisms and which sometimes contains operon structures in bacterial genomes. Gluconeogenesis is a synthesis pathway of glucose from noncarbohydrate precursors. It is essentially a reversal of glycolysis with minor variations of alternative paths.

Modules complete in this genome:
Glycolysis, core module involving three-carbon compounds (M00002)
Gluconeogenesis, oxaloacetate => fructose-6P (M00003)
Glycolysis (Embden-Meyerhof pathway), glucose => pyruvate (M00001)
Pyruvate oxidation, pyruvate => acetyl-CoA (M00307)

Related pathways:
Citrate cycle (TCA cycle); Pentose phosphate pathway; Starch and sucrose metabolism; Pyruvate metabolism; Propanoate metabolism; Carbon fixation by Calvin cycle
